MapMan bin: Protein modification > phosphorylation > protein serine/threonine phosphatase superfamily > PPM/PP2C Mn/Mg-dependent phosphatase families > clade B phosphatase
Species: Lactuca sativa
Database: MapMan bin assignment (PLAZA 5.0)
Identifier: 18.4.25.2.2
Parent bin: Protein modification > phosphorylation > protein serine/threonine phosphatase superfamily > PPM/PP2C Mn/Mg-dependent phosphatase families

Genes assigned to this bin (4):
- Lsat_1_v5_gn_2_124161
- Lsat_1_v5_gn_5_172740
- Lsat_1_v5_gn_8_152540
- Lsat_1_v5_gn_9_18940
